# Vesicle trafficking > multi-pathway trafficking regulation > vesicle tethering > RAB5-RAB7-dependent pathway > RAB5 nucleotide exchange factor (VPS9)

Organism: Chenopodium quinoa
Source: MapMan bin assignment (MapMan store resource 546)

Genes assigned to this bin (2):
- aur62004688-ra
- aur62023605-ra

Identifier: 22.5.2.5.2
Parent bin: Vesicle trafficking > multi-pathway trafficking regulation > vesicle tethering > RAB5-RAB7-dependent pathway
